EMBL GEMs Zunongwangia atlantica 22II14 10F7: Citric Acid Cycle
Organism: Zunongwangia atlantica 22II14 10F7
13 reactions and 14 genes.
The model file names no subsystems; reactions are grouped by the subsystem or pathway that their identifiers have in BiGG, VMH, KEGG or MetaCyc, so a group may be only a fragment of its pathway.

1. Oxoglutarate dehydrogenase (dihydrolipoamide S-succinyltransferase), EC 2.3.1.61
   CoA + S Succinyldihydrolipoamide → Succinyl-CoA + Dihydrolipoamide  (cytosol)
   Genes: WP_084841130.1

2. Succinyl-CoA synthetase (ADP-forming), EC 6.2.1.5
   ATP + CoA + Succinate ⇌ ADP + Phosphate + Succinyl-CoA  (cytosol)
   Genes: WP_084841743.1 and WP_084843051.1

3. Fumarase, EC 4.2.1.2
   Fumarate + H2O ⇌ L-Malate  (cytosol)
   Genes: WP_084842760.1

4. Malate dehydrogenase, EC 1.1.1.37
   L-Malate + NAD+ ⇌ H+ + NADH + Oxaloacetate  (cytosol)
   Genes: WP_084841384.1

5. Citrate synthase, EC 2.3.3.3
   Acetyl-CoA + H2O + Oxaloacetate → Citrate + CoA + H+  (cytosol)
   Genes: WP_084841334.1

6. Aconitase, EC 4.2.1.3
   Citrate ⇌ Isocitrate  (cytosol)
   Genes: WP_084840708.1 or WP_084840946.1

7. Aconitase (half-reaction B, Isocitrate hydro-lyase), EC 4.2.1.3
   Cis-Aconitate + H2O ⇌ Isocitrate  (cytosol)
   Genes: WP_084840708.1

8. Isocitrate dehydrogenase (NADP), EC 1.1.1.42
   Isocitrate + NADP+ ⇌ 2-Oxoglutarate + CO2 + NADPH  (cytosol)
   Genes: WP_084842925.1

9. 2-Oxogluterate dehydrogenase, EC 2.3.1.61
   2-Oxoglutarate + CoA + NAD+ → CO2 + NADH + Succinyl-CoA  (cytosol)
   Genes: (WP_084840238.1 and WP_084841129.1 and WP_084841130.1) or (WP_084841129.1 and WP_084841130.1 and WP_084842540.1)

10. 2 oxoglutarate decarboxylase, EC 4.1.1.71
   2-Oxoglutarate + H+ → CO2 + Succinic semialdehyde  (cytosol)
   Genes: WP_084840155.1

11. Aconitase (half-reaction A, Citrate hydro-lyase), EC 4.2.1.3
   Citrate ⇌ Cis-Aconitate + H2O  (cytosol)
   Genes: WP_084840708.1

12. Malate dehydrogenase (ubiquinone 8 as acceptor)
   L-Malate + Ubiquinone-8 → Oxaloacetate + Ubiquinol-8  (cytosol)
   Genes: WP_084839978.1

13. Malate dehydrogenase (menaquinone 8 as acceptor)
   L-Malate + Menaquinone 8 → Menaquinol 8 + Oxaloacetate  (cytosol)
   Genes: WP_084839978.1